PpGpp biosynthesis in Staphylococcus argensis

Class: Purine metabolism. Proteins placed by automatic annotation (unreviewed entries).

Sub-pathway: ppGpp from GTP
Step 1 of 2: GTP diphosphokinase (EC 2.7.6.5). Genes: CD039_05200 (A0A2K4FFX8)
  GTP + ATP = guanosine 3'-diphosphate 5'-triphosphate + AMP [RHEA:22088]

Not placed at a step:
Other members. Genes: CD039_02430 (A0A2K4FE48), CD039_03430 (A0A2K4FEL8)
